Fatty acid biosynthesis in Acetivibrio thermocellus ATCC 27405

Class: Lipid metabolism. Proteins placed by automatic annotation (unreviewed entries).

Member: beta-ketoacyl-[acyl-carrier-protein] synthase III (EC 2.3.1.180); branched-chain beta-ketoacyl-[acyl-carrier-protein] synthase (EC 2.3.1.300). Genes: fabH (Cthe_0936, A3DDZ1)
  malonyl-[ACP] + acetyl-CoA + H(+) = 3-oxobutanoyl-[ACP] + CO2 + CoA [RHEA:12080]
  2-methylpropanoyl-CoA + malonyl-[ACP] + H(+) = 4-methyl-3-oxopentanoyl-[ACP] + CO2 + CoA [RHEA:42268]
  3-methylbutanoyl-CoA + malonyl-[ACP] + H(+) = 5-methyl-3-oxohexanoyl-[ACP] + CO2 + CoA [RHEA:42272]
  (2S)-2-methylbutanoyl-CoA + malonyl-[ACP] + H(+) = (4S)-4-methyl-3-oxohexanoyl-[ACP] + CO2 + CoA [RHEA:42276]
Member: 3-oxoacyl-[acyl-carrier-protein] reductase (EC 1.1.1.100). Genes: Cthe_0934 (A3DDY9)
  a (3R)-hydroxyacyl-[ACP] + NADP(+) = a 3-oxoacyl-[ACP] + NADPH + H(+) [RHEA:17397]
Member: beta-ketoacyl-[acyl-carrier-protein] synthase I (EC 2.3.1.41); beta-ketoacyl-[acyl-carrier-protein] synthase II (EC 2.3.1.179). Genes: Cthe_0932 (A3DDY7)
  a fatty acyl-[ACP] + malonyl-[ACP] + H(+) = a 3-oxoacyl-[ACP] + holo-[ACP] + CO2 [RHEA:22836]
  (9Z)-hexadecenoyl-[ACP] + malonyl-[ACP] + H(+) = 3-oxo-(11Z)-octadecenoyl-[ACP] + holo-[ACP] + CO2 [RHEA:55040]
